# RNA polymerase - Novosphingobium ginsenosidimutans
KEGG pathway ngf03020
Organism: Novosphingobium ginsenosidimutans (Prokaryotes > Bacteria > Alphaproteobacteria > Novosphingobium)
The steps and any description are KEGG's general ones. This genome's genes are matched to them by orthology.
Class: Genetic Information Processing > Transcription

Genes:
  rpoB (FRF71_07370): DNA-directed RNA polymerase subunit beta [K03043; EC 2.7.7.6]
  rpoC (FRF71_07375): DNA-directed RNA polymerase subunit beta' [K03046; EC 2.7.7.6]
  FRF71_15095: DNA-directed RNA polymerase subunit alpha [K03040; EC 2.7.7.6]
  FRF71_03660: DNA-directed RNA polymerase subunit omega [K03060; EC 2.7.7.6]
